4 hydroxyphenylacetate catabolism in Flavobacterium indicum GPTSA100 9 DSM 17447
Subsystem of EMBL GEMs Flavobacterium indicum GPTSA100 9 DSM 17447, a genome-scale metabolic model of Flavobacterium indicum GPTSA100 9 DSM 17447. It holds 6 reactions and 1 gene.
The model file names no subsystems; reactions are grouped by the subsystem or pathway that their identifiers have in BiGG, VMH, KEGG or MetaCyc, so a group may be only a fragment of its pathway.

- FADH2 + O2 + 4-Hydroxyphenylacetate → FAD + H2O + 3-4-Dihydroxyphenylacetate in the cytosol. 4 hydroxyphenylacetate 3 monooxygenase FADH2 (EC 1.14.14.9), no gene assigned.
- O2 + 3-4-Dihydroxyphenylacetate → H+ + 2-Hydroxy-5-carboxymethylmuconate-Semialdehyde in the cytosol. 3 4 dihydroxyphenylacetate 2 3 dioxygenase (EC 1.13.11.15), no gene assigned.
- 5-Carboxymethyl-2-hydroxymuconate → 5-Carboxy-2-oxohept-3-enedioate in the cytosol. 5 carboxymethyl 2 hydroxymuconate delta isomerase (EC 5.3.3.10), no gene assigned.
- H+ + 5-Carboxy-2-oxohept-3-enedioate → CO2 + 2-Hydroxyhepta-2-4-dienedioate in the cytosol. 5 carboxy 2 oxohept 3 enedioate decarboxylation, encoded by WP_014387466.1.
- H2O + 2-Hydroxyhepta-2-4-dienedioate → 4-Hydroxy-2-ketopimelate in the cytosol. 2hh24dd hydratase, no gene assigned.
- 4-Hydroxy-2-ketopimelate → Pyruvate + Succinic semialdehyde in the cytosol. 4h2kpi Lyase (EC 4.1.2.52), no gene assigned.